ANXA2P2: predicted functional interactions
Reactome functional interaction network. Organism: Homo sapiens.

- ANXA2P2 has a predicted functional interaction (classifier score) with ANXA2 (0.95).